Organism: Dioscorea dumetorum
Source: MapMan bin assignment (PLAZA 5.0)

Genes assigned to this bin (5):
DDU256G0463, DDU524G0254, DDU272G0572, DDU431G0007, DDU479G0005

MapMan bin: Phytohormone action > gibberellin > perception and signal transduction > receptor protein (GID1)
Identifier: 11.6.2.1
Parent bin: Phytohormone action > gibberellin > perception and signal transduction
